# Cellular respiration > tricarboxylic acid cycle > 2-oxoglutarate dehydrogenase complex > component E2

Organism: Oryza alta
Source: MapMan bin assignment (PLAZA 5.0)

Genes assigned to this bin (4):
GWHGAZTO029281, GWHGAZTO078961, GWHGAZTO018661, GWHGAZTO070276

Identifier: 2.3.4.2
Parent bin: Cellular respiration > tricarboxylic acid cycle > 2-oxoglutarate dehydrogenase complex
